alpha-Linolenic acid metabolism - Pseudoxanthomonas suwonensis 11-1
KEGG pathway psu00592
Organism: Pseudoxanthomonas suwonensis 11-1 (Prokaryotes > Bacteria > other Gammaproteobacteria > Pseudoxanthomonas)
Projected from a reference pathway through KEGG orthologs, so not all of it need apply to this organism.
Class: Metabolism > Lipid metabolism

## Reactions
* 3-Oxo-OPC8-CoA => OPC6-CoA. OPC6-CoA + Acetyl-CoA <=> CoA + 3-Oxo-OPC8-CoA (R07891, EC 2.3.1.16). Catalysed by acetyl-CoA acyltransferase: Psesu_1391.
* 3-Oxo-OPC6-CoA => OPC4-CoA. OPC4-CoA + Acetyl-CoA <=> CoA + 3-Oxo-OPC6-CoA (R07895, EC 2.3.1.16). Catalysed by acetyl-CoA acyltransferase: Psesu_1391.
* 3-Oxo-OPC4-CoA => (+)-7-Isojasmonic acid CoA. (+)-7-Isojasmonic acid CoA + Acetyl-CoA <=> CoA + 3-Oxo-OPC4-CoA (R07899, EC 2.3.1.16). Catalysed by acetyl-CoA acyltransferase: Psesu_1391.
* Phosphatidylcholine => (9Z,12Z,15Z)-Octadecatrienoic acid. Phosphatidylcholine + H2O <=> 1-Acyl-sn-glycero-3-phosphocholine + (9Z,12Z,15Z)-Octadecatrienoic acid (R07859, EC 3.1.1.4). Catalysed by phospholipase A1/A2: Psesu_1754.
* Phosphatidylcholine => (9Z,12Z,15Z)-Octadecatrienoic acid. Phosphatidylcholine + H2O <=> 2-Acyl-sn-glycero-3-phosphocholine + (9Z,12Z,15Z)-Octadecatrienoic acid (R07860, EC 3.1.1.32). Catalysed by phospholipase A1/A2: Psesu_1754.

## Compounds on the reference map, across all species
Phosphatidylcholine; (9S,13S,15Z)-12-Oxophyto-10,15-dienoate; (9Z,15Z)-(13S)-12,13-Epoxyoctadeca-9,11,15-trienoic acid; (9S,13S,15Z)-12-Oxo-10,11-dihydrophyto-15-enoate; 13(S)-HPOT; (9Z,12Z,15Z)-Octadecatrienoic acid; (-)-Jasmonic acid; 3-Hexenol; Methyl jasmonate; Stearidonic acid; Traumatic acid; Traumatin; 3-Hexenal; 12-Oxo-9(Z)-dodecenoic acid; 13(S)-HOT; (+)-7-Isojasmonic acid; (+)-7-Isomethyljasmonate; Etherolenic acid; Colnelenic acid; 9(S)-HPOT; 9-Oxononanoic acid; 3,6-Nonadienal; 9,10-EOT; 10-OPDA; 9(S)-HOT; OPC8-CoA; trans-2-Enoyl-OPC8-CoA; 3-Oxo-OPC8-CoA; OPC6-CoA; trans-2-Enoyl-OPC6-CoA; 3-Oxo-OPC6-CoA; OPC4-CoA; trans-2-Enoyl-OPC4-CoA; 3-Oxo-OPC4-CoA; (+)-7-Isojasmonic acid CoA; 2(R)-HPOT; 2(R)-HOT; Heptadecatrienal; Norlinolenic acid; Volicitin; 17-Hydroxylinolenic acid; (3Z)-Hex-3-en-1-yl acetate; 9-Hydroxy-12-oxo-10(E),15(Z)-octadecadienoic acid; 9-Hydroxy-12-oxo-15(Z)-octadecenoic acid
